CTP biosynthesis via de novo pathway in Enemella dayhoffiae

Class: Pyrimidine metabolism. Proteins placed by automatic annotation (unreviewed entries).

Sub-pathway: UDP from UMP (UMPK route)
Step 1 of 1: UMP kinase (EC 2.7.4.22). Genes: pyrH (CGZ93_06430, A0A255H604)
  UMP + ATP = UDP + ADP [RHEA:24400]

Sub-pathway: CTP from UDP
Step 2 of 2: CTP synthase (glutamine hydrolyzing) (EC 6.3.4.2). Genes: pyrG (CGZ93_09400, A0A255H333)
  UTP + L-glutamine + ATP + H2O = CTP + L-glutamate + ADP + phosphate + 2 H(+) [RHEA:26426]
  UTP + NH4(+) + ATP = CTP + ADP + phosphate + 2 H(+) [RHEA:16597]
  L-glutamine + H2O = L-glutamate + NH4(+) [RHEA:15889]
